# External stimuli response > carbon dioxide > sensing and signalling

Organism: Tripterygium wilfordii
Source: MapMan bin assignment (PLAZA 5.0)

External stimuli response > carbon dioxide > sensing and signalling > bicarbonate signal transducer (RHC1) (2):
- TWI60G0788
- TWI15G1021

External stimuli response > carbon dioxide > sensing and signalling > signal transducer kinase (HT1) (2):
TWI38G1928, TWI63G1142

External stimuli response > carbon dioxide > sensing and signalling > signal transducer kinase (OST1) (2):
TWI73G0735, TWI75G0522

External stimuli response > carbon dioxide > sensing and signalling > signal transducer kinase (CBC) (6):
TWI81G1063, TWI09G0330, TWI15G0809, TWI81G1030, TWI12G0484, TWI56G0367

Identifier: 26.2.1
Parent bin: External stimuli response > carbon dioxide
Child terms with annotated genes: External stimuli response > carbon dioxide > sensing and signalling > bicarbonate signal transducer (RHC1) (2); External stimuli response > carbon dioxide > sensing and signalling > signal transducer kinase (HT1) (2); External stimuli response > carbon dioxide > sensing and signalling > signal transducer kinase (OST1) (2); External stimuli response > carbon dioxide > sensing and signalling > signal transducer kinase (CBC) (6)
